Organism: Pelosinus propionicus DSM 13327. Proteins placed by automatic annotation (unreviewed entries).

Sub-pathway: L-ornithine and urea from L-arginine
Step 1 of 1: arginase (EC 3.5.3.1). Genes: SAMN04490355_100446 (A0A1I4HL95)
  L-arginine + H2O = urea + L-ornithine [RHEA:20569]

Pathway: urea cycle (nitrogen metabolism) in Pelosinus propionicus DSM 13327.
